Acetoin degradation in Acidiphilium multivorum AIU301

Class: Ketone degradation. Proteins placed by automatic annotation (unreviewed entries).

Other members. Genes: ACMV_11730 (F0IXB0)
